L-homocysteine biosynthesis in Haloarcula pellucida

Class: Amino-acid biosynthesis. Proteins placed by automatic annotation (unreviewed entries).

Sub-pathway: L-homocysteine from S-adenosyl-L-homocysteine
Step 1 of 1: adenosylhomocysteinase (EC 3.13.2.1). Genes: ahcY (GCM10009030_36930, A0A830GSE0)
  S-adenosyl-L-homocysteine + H2O = L-homocysteine + adenosine [RHEA:21708]
